Organism: Zea mays
Source: MapMan bin assignment (PLAZA 5.0)

Genes assigned to this bin (2):
- LOC100194251 (Sorting nexin 1)
- LOC103650974 (sorting nexin 1-like)

MapMan bin: Vesicle trafficking > endocytic trafficking > Retromer-mediated protein recycling > regulatory factor (SNX1)
Identifier: 22.4.2.2
Parent bin: Vesicle trafficking > endocytic trafficking > Retromer-mediated protein recycling
